Pyridoxal 5'-phosphate salvage in Indolivaga macrotermitis

Class: Cofactor metabolism. Proteins placed by automatic annotation (unreviewed entries).

Sub-pathway: pyridoxal 5'-phosphate from pyridoxine 5'-phosphate
Step 1 of 1: pyridoxal 5'-phosphate synthase (EC 1.4.3.5). Genes: pdxH (SAMN05444362_101542, A0A1M4U9X0)
  pyridoxine 5'-phosphate + O2 = pyridoxal 5'-phosphate + H2O2 [RHEA:15149]
  pyridoxamine 5'-phosphate + O2 + H2O = pyridoxal 5'-phosphate + H2O2 + NH4(+) [RHEA:15817]
